Lyases: phosphorus-oxygen lyases (EC 4.6) in the metabolic network rhea_CLOBH of Clostridium botulinum (strain Hall / ATCC 3502 / NCTC 13319 / Type A)

- 2-C-methyl-D-erythritol 2,4-cyclodiphosphate synthase: CMP + 2-C-methyl-D-erythritol 2,4-cyclic diphosphate <=> 4-CDP-2-C-methyl-D-erythritol 2-phosphate [generic compartment 1]. Genes: CBO0066. EC 4.6.1.12
